7,8-dihydroneopterin triphosphate biosynthesis in Brenneria salicis ATCC 15712 = DSM 30166

Class: Cofactor biosynthesis. Proteins placed by automatic annotation (unreviewed entries).

Sub-pathway: 7,8-dihydroneopterin triphosphate from GTP
Step 1 of 1: GTP cyclohydrolase I (EC 3.5.4.16). Genes: folE (DES54_1588, A0A366HX93)
  GTP + H2O = 7,8-dihydroneopterin 3'-triphosphate + formate + H(+) [RHEA:17473]
